# Solute transport > carrier-mediated transport > TOC superfamily > sugar efflux transporter (SWEET)

Organism: Chara braunii
Source: MapMan bin assignment (PLAZA 5.0)

Genes assigned to this bin (3):
- CBR_g19894
- CBR_g28082
- CBR_g38973

Identifier: 24.2.6.1
Parent bin: Solute transport > carrier-mediated transport > TOC superfamily
